A KEGG organism pathway
Organism: Phocaeicola salanitronis (Prokaryotes > Bacteria > Bacteroidota > Phocaeicola)
Genes are placed on KEGG's reference pathway by orthology. The organism may not use every step.

Interactions and regulation (reference wiring, genes placed by orthology):
* Bacsa_1328 [acrA] group (Bacsa_1328 [acrA], Bacsa_1556 [acrA], Bacsa_1650 [acrA], Bacsa_1669 [acrA], Bacsa_1952 [acrA]) binds Bacsa_1327 [acrB] group (Bacsa_1327 [acrB], Bacsa_1555 [acrB], Bacsa_1649 [acrB], Bacsa_1670 [acrB], Bacsa_1893 [acrB], Bacsa_1951 [acrB]).
* The complex of Bacsa_1328 [acrA] group + Bacsa_1327 [acrB] group binds Bacsa_1671 [tolC] group (Bacsa_1671 [tolC], Bacsa_1892 [tolC], Bacsa_2049 [tolC], Bacsa_2646 [tolC], Bacsa_2659 [tolC], Bacsa_2733 [tolC], Bacsa_3026 [tolC], Bacsa_3057 [tolC], Bacsa_3724 [tolC]).
* Bacsa_3385 [lpxA] activates KDO2-lipid A.

Genes:
* Bacsa_0807: cell wall hydrolase/autolysin [K01448; EC 3.5.1.28]
* Bacsa_3647: cell wall hydrolase/autolysin [K01448; EC 3.5.1.28]
* Bacsa_1328: efflux transporter, RND family, MFP subunit [K03585]
* Bacsa_1556: efflux transporter, RND family, MFP subunit [K03585]
* Bacsa_1650: efflux transporter, RND family, MFP subunit [K03585]
* Bacsa_1669: efflux transporter, RND family, MFP subunit [K03585]
* Bacsa_1952: efflux transporter, RND family, MFP subunit [K03585]
* Bacsa_1327: transporter, hydrophobe/amphiphile efflux-1 (HAE1) family [K18138]
* Bacsa_1555: transporter, hydrophobe/amphiphile efflux-1 (HAE1) family [K18138]
* Bacsa_1649: acriflavin resistance protein [K18138]
* Bacsa_1670: acriflavin resistance protein [K18138]
* Bacsa_1893: acriflavin resistance protein [K18138]
* Bacsa_1951: transporter, hydrophobe/amphiphile efflux-1 (HAE1) family [K18138]
* Bacsa_1671: outer membrane efflux protein [K12340]
* Bacsa_1892: outer membrane efflux protein [K12340]
* Bacsa_2049: outer membrane efflux protein [K12340]
* Bacsa_2646: outer membrane efflux protein [K12340]
* Bacsa_2659: outer membrane efflux protein [K12340]
* Bacsa_2733: outer membrane efflux protein [K12340]
* Bacsa_3026: outer membrane efflux protein [K12340]
* Bacsa_3057: outer membrane efflux protein [K12340]
* Bacsa_3724: outer membrane efflux protein [K12340]
* Bacsa_3385: acyl-(acyl-carrier-protein)--UDP-N-acetylglucosamine O-acyltransferase [K00677; EC 2.3.1.129]

The pathway described above: Cationic antimicrobial peptide (CAMP) resistance - Phocaeicola salanitronis
KEGG pathway bsa01503
Class: Human Diseases > Drug resistance: antimicrobial

Cationic antimicrobial peptides (CAMPs) play an important role in host defense against microbial infection and are key components of the innate immune response. These are found among all classes of life ranging from prokaryotes to humans. In addition to the natural peptides, thousands of synthetic variants have been produced. CAMPs weaken the integrity of the bacterial inner and outer membranes and subsequently kill bacterial cells. On the other hand, bacteria have developed a number of mechanisms against CAMPs. These resistance mechanisms include decreased affinity to CAMPs by substitution of anionic cell surface constituents with cationic molecules; biosynthesis and crosslinking of cell envelope components; external trapping mechanisms that bind or neutralize the CAMPs by direct secretion of proteins, or the release of CAMPs binding molecules from the host cell surface; membrane efflux pumps; and production of peptidases.
